2572089.3 (emmamglass/PATHGENN): Selenocompound metabolism
Organism: TM7 phylum sp. oral taxon 952
3 reactions and 8 genes.
The model file names no subsystems; reactions are grouped by the subsystem or pathway that their identifiers have in BiGG, VMH, KEGG or MetaCyc, so a group may be only a fragment of its pathway.
The model names genes by KEGG entries, such as tsm:ASU32_13775. These are probably homologs, not this organism's own genes.

1. Hydrogen selenide:NADP+ oxidoreductase (rxn32752_c), EC 1.8.1.-, 1.8.1.9
   Selenite + 3 NADPH + 4 H+ <=> Selenide + 3 H2O + 3 NADP  (cytosol)
   Genes: tsm:ASU32_13775 or asoc:CB4_03538 or sox:TM7x_02470

2. methaneselenol:NADP+ oxidoreductase (rxn16213_c), EC 1.8.1.9
   Methylselenic acid + 2 NADPH + 3 H+ <=> Methaneselenol + 2 H2O + 2 NADP  (cytosol)
   Genes: tsm:ASU32_13775 or asoc:CB4_03538 or sox:TM7x_02470

3. ATP:selenate adenylyltransferase (rxn23129_c), EC 2.7.7.4
   Selenate + ATP <=> PPi + Adenylylselenate  (cytosol)
   Genes: rpa:RPA0753 or rpe:RPE_1761 or cfus:CYFUS_006199 or pmob:HG718_01310 or aace:A0U92_07850